RNA biosynthesis > organelle machinery > RNA polymerase activities > plastid-encoded RNA polymerase (PEP) complex > essential co-factor components > component PAP6/FLN1
Lotus japonicus, MapMan bin assignment (MapMan store resource 543)

Identifier: 15.6.1.2.2.6
Parent bin: RNA biosynthesis > organelle machinery > RNA polymerase activities > plastid-encoded RNA polymerase (PEP) complex > essential co-factor components

Genes assigned to this bin (1):
- lotjagi3g1v0217600
